Carbohydrate-active enzymes of one genome, by CAZy family (locus or protein name [GenBank protein]).
Glycoside Hydrolases (GH) in 24 proteins; GlycosylTransferases (GT) in 53 proteins; Carbohydrate Esterases (CE) in 2 proteins; Carbohydrate-Binding Modules (CBM) in 2 proteins

GH3 (1): LOE34_04385 (NagZ) [UFG02992.1]
GH8 (1): LOE34_17905 [UFG01915.1]
GH13 (1): LOE34_18125 [UFG01957.1]
GH23 (7): LOE34_07555 [UFG03579.1]; LOE34_08730 [UFG03802.1]; LOE34_06915 [UFG03464.1]; LOE34_23555 [UFG04822.1]; LOE34_01340 [UFG02416.1]; LOE34_23535 [UFG05068.1]; LOE34_13140 [UFG01019.1]
GH24 (3): LOE34_06570 [UFG03400.1]; LOE34_04030 [UFG02925.1]; LOE34_05950 [UFG03288.1]
GH25 (1): LOE34_18855 [UFG02097.1]
GH39 (1): LOE34_17240 [UFG01788.1]
GH102 (1): LOE34_15310 [UFG01429.1]
GH103 (4): LOE34_07685 [UFG03602.1]; LOE34_14955 [UFG01359.1]; LOE34_12425 [UFG00885.1]; LOE34_17450 [UFG01830.1]
GH105 (1): LOE34_22005 [UFG04526.1]
GH108 (1): LOE34_03375 [UFG02801.1]
GH186 (1): LOE34_00570 [UFG02268.1]
GHnc (1): LOE34_14185 [UFG01210.1]
GT1 (2): LOE34_18290 [UFG04111.1]; LOE34_18270 [UFG01985.1]
GT2 (11): LOE34_21375 [UFG04652.1]; LOE34_19165 [UFG02157.1]; LOE34_08565 [UFG03772.1]; LOE34_01595 [UFG02466.1]; LOE34_19170 [UFG02158.1]; LOE34_00565 (MdoH) [UFG02267.1]; LOE34_21390 [UFG04655.1]; LOE34_21370 [UFG04651.1]; LOE34_15945 [UFG01551.1]; LOE34_17895 [UFG01913.1]; LOE34_09735 [UFG00375.1]
GT4 (14): LOE34_08465 [UFG03753.1]; LOE34_21590 [UFG04692.1]; LOE34_02840 [UFG02701.1]; LOE34_21735 [UFG04719.1]; LOE34_21740 [UFG04720.1]; LOE34_23680 [UFG04844.1]; LOE34_19175 [UFG02159.1]; LOE34_07105 [UFG03494.1]; LOE34_18280 (fragment) [UFG04110.1]; LOE34_17215 (fragment) [UFG01783.1]; LOE34_17180 [UFG01776.1]; LOE34_16180 [UFG01596.1]; LOE34_18285 [UFG01987.1]; LOE34_15960 [UFG01554.1]
GT11 (1): LOE34_14110 [UFG01195.1]
GT14 (2): LOE34_15970 [UFG01555.1]; LOE34_13370 [UFG01063.1]
GT19 (1): LOE34_06825 (LpxB) [UFG03448.1]
GT25 (2): LOE34_07005 [UFG03478.1]; LOE34_14095 [UFG01192.1]
GT26 (1): LOE34_19135 [UFG02151.1]
GT28 (1): LOE34_02595 [UFG02656.1]
GT30 (2): LOE34_02845 [UFG02702.1]; LOE34_14330 [UFG01239.1]
GT32 (2): LOE34_09925 [UFG00413.1]; LOE34_16590 [UFG01672.1]
GT51 (4): LOE34_04175 [UFG02952.1]; LOE34_14755 (PbpC) [UFG01322.1]; LOE34_16095 (MtgA) [UFG01579.1]; LOE34_13330 [UFG01056.1]
GT81 (1): LOE34_17400 [UFG01820.1]
GT107+GT107 (1): LOE34_11335 [UFG00680.1]
GT119 (2): LOE34_17625 (RodA) [UFG01864.1]; LOE34_02590 (FtsW) [UFG02655.1]
GTnc (6): LOE34_07000 [UFG03477.1]; LOE34_03295 [UFG02786.1]; LOE34_21595 [UFG04693.1]; LOE34_03305 [UFG03999.1]; LOE34_17185 [UFG01777.1]; LOE34_10630 [UFG00543.1]
CE4 (1): LOE34_20015 (PuuE) [UFG04234.1]
CE11 (1): LOE34_02645 (LpxC) [UFG02665.1]
CBM50 (1): LOE34_07855 [UFG03635.1]
CBM50+CBM50 (1): LOE34_03195 [UFG02767.1]

This is Pseudosulfitobacter pseudonitzschiae MC36-22.